Riboflavin biosynthesis in Vibrio xiamenensis

Class: Cofactor biosynthesis. Proteins placed by automatic annotation (unreviewed entries).

Sub-pathway: 2-hydroxy-3-oxobutyl phosphate from D-ribulose 5-phosphate
Step 1 of 1: 3,4-dihydroxy-2-butanone-4-phosphate synthase (EC 4.1.99.12). Genes: ribB (SAMN04488136_103184, A0A1G7XII6), ribB (SAMN04488136_12453, A0A1G8EER3)
  D-ribulose 5-phosphate = (2S)-2-hydroxy-3-oxobutyl phosphate + formate + H(+) [RHEA:18457]

Sub-pathway: 5-amino-6-(D-ribitylamino)uracil from GTP
Step 1 of 4: GTP cyclohydrolase II (EC 3.5.4.25). Genes: ribA (SAMN04488136_108106, A0A1G7ZPY1)
  GTP + 4 H2O = 2,5-diamino-6-hydroxy-4-(5-phosphoribosylamino)-pyrimidine + formate + 2 phosphate + 3 H(+) [RHEA:23704]
Step 2 of 4: diaminohydroxyphosphoribosylaminopyrimidine deaminase (EC 3.5.4.26); 5-amino-6-(5-phosphoribosylamino)uracil reductase (EC 1.1.1.193). Genes: SAMN04488136_12455 (A0A1G8EEV4)
  2,5-diamino-6-hydroxy-4-(5-phosphoribosylamino)-pyrimidine + H2O + H(+) = 5-amino-6-(5-phospho-D-ribosylamino)uracil + NH4(+) [RHEA:21868]
  5-amino-6-(5-phospho-D-ribitylamino)uracil + NADP(+) = 5-amino-6-(5-phospho-D-ribosylamino)uracil + NADPH + H(+) [RHEA:17845]

Sub-pathway: riboflavin from 2-hydroxy-3-oxobutyl phosphate and 5-amino-6-(D-ribitylamino)uracil
Step 1 of 2: 6,7-dimethyl-8-ribityllumazine synthase (EC 2.5.1.78). Genes: ribH (SAMN04488136_12452, A0A1G8EEP1)
  (2S)-2-hydroxy-3-oxobutyl phosphate + 5-amino-6-(D-ribitylamino)uracil = 6,7-dimethyl-8-(1-D-ribityl)lumazine + phosphate + 2 H2O + H(+) [RHEA:26152]
